Organism: Sutterella wadsworthensis 2_1_59BFAA. Proteins placed by automatic annotation (unreviewed entries).

Sub-pathway: L-threonine from L-aspartate
Step 1 of 5: aspartate kinase (EC 2.7.2.4). Genes: HMPREF9465_01911 (K1JS26)
  L-aspartate + ATP = 4-phospho-L-aspartate + ADP [RHEA:23776]
Step 2 of 5: aspartate-semialdehyde dehydrogenase (EC 1.2.1.11). Genes: asd (HMPREF9465_01912, K1JUY9)
  L-aspartate 4-semialdehyde + phosphate + NADP(+) = 4-phospho-L-aspartate + NADPH + H(+) [RHEA:24284]
Step 4 of 5: homoserine kinase (EC 2.7.1.39). Genes: thrB (HMPREF9465_01908, K1KFF8)
  L-homoserine + ATP = O-phospho-L-homoserine + ADP + H(+) [RHEA:13985]
Step 5 of 5: threonine synthase (EC 4.2.3.1). Genes: HMPREF9465_01909 (K1JFV9)
  O-phospho-L-homoserine + H2O = L-threonine + phosphate [RHEA:10840]

Not placed at a step:
Other members. Genes: HMPREF9465_01910 (K1JJX1)

Pathway: L-threonine biosynthesis (amino-acid biosynthesis) in Sutterella wadsworthensis 2_1_59BFAA.
